# SLAMF8
Organism: Canis lupus familiaris

Ligands in cell-cell communication lists:
- SLAMF8: listed by ConnectomeDB2025; inferred from the human pair; PMID 25799045